Organism: Kalmanozyma brasiliensis GHG001. Proteins placed by automatic annotation (unreviewed entries).

Sub-pathway: L-homocysteine from S-adenosyl-L-homocysteine
Step 1 of 1: adenosylhomocysteinase (EC 3.13.2.1). Genes: PSEUBRA_SCAF19g03215 (V5EC10)
  S-adenosyl-L-homocysteine + H2O = L-homocysteine + adenosine [RHEA:21708]

Pathway: L-homocysteine biosynthesis (amino-acid biosynthesis) in Kalmanozyma brasiliensis GHG001.
